Vancomycin resistance - Actinoalloteichus sp. GBA129-24
KEGG pathway acti01502
Organism: Actinoalloteichus sp. GBA129-24 (Prokaryotes > Bacteria > Actinomycetota > Actinoalloteichus)
Genes are placed on KEGG's reference pathway by orthology. The organism may not use every step.
Class: Human Diseases > Drug resistance: antimicrobial

Vancomycin (VCM) is a glycopeptide antibiotic agent that inhibits the synthesis of peptidolgycan in the production of bacterial cell walls. It is active in most Gram-positive bacteria and acts by binding to the D-Ala-D-Ala C-terminus of pentapeptide, thus blocking the addition of subunits to the peptidoglycan backbone. The resistance to VCM was first described among enterococci in the late 1980s in Europe. Subsequently, vancomycin-resistant enteococci (VRE) have been observed in many countries. The genes encoding resistance are carried on plasmids that can tranfer themselves from cell to cell and on tranponsons that can jump from plamids to the chromosome. Up to now, at least six resistance operon types are characterized, namely VanA, VanB, VanC, VanD, VanE and VanG. The VanA and VanB operons are detected on plasmids or in the chromosome, whereas the rest are found in the chromosome. In addition, Streptomyces, which is non-pathogenic, non-glycopeptide-producing actinomycete, also shows high-level resistance to VCM. In Streptomyces, novel genes (vanK and vanJ) are characterized with no counterparts found in the resistance clusters of pathogenic bacteria. The expression of vancomycin resistance pathway is induced by the VanS-VanR two component system, and D-Ala-D-Lac or D-Ala-D-Ser dipsipeptides are formed in place of D-Ala-D-Ala dipeptide. Thus, VCM cannot bind to pentadepsipeptide[D-Lac] or pentadepsipeptide[D-Ser]. The D-Ala-D-Lac variation shows high levels of resistance to VCM, especially in VanA type, wheras the D-Ala-D-Ser variation shows low levels of resistance. The modified pepidoglycan can interact with cross-linking enzymes (PBPs), thus cell wall is successfully formed.

[Interactions and regulation (reference wiring, genes placed by orthology)]
- Vancomycin is linked to UA75_02670 [vanSAc]/UA75_19685 [vanSAc] (relation type not given).
- UA75_02670 [vanSAc]/UA75_19685 [vanSAc] activates UA75_02675 [vanRAc]/UA75_19690 [vanRAc] by phosphorylation.
- UA75_02675 [vanRAc]/UA75_19690 [vanRAc] induces expression of UA75_19695 [vanY].

[Genes]
- UA75_02670: signal transduction histidine kinase [K18351; EC 2.7.13.3]
- UA75_19685: signal transduction histidine kinase [K18351; EC 2.7.13.3]
- UA75_02675: Transcriptional regulatory protein CutR [K18352]
- UA75_19690: Transcriptional regulatory protein CutR [K18352]
- UA75_19705: D-alanine--D-alanine ligase [K01921; EC 6.3.2.4]
- UA75_26370: D-alanine--D-alanine ligase [K01921; EC 6.3.2.4]
- UA75_30810: ATP-grasp enzyme, D-alanine-D-alanine ligase [K01921; EC 6.3.2.4]
- UA75_19700: alanine racemase [K01775; EC 5.1.1.1]
- UA75_28510: alanine racemase [K01775; EC 5.1.1.1]
- UA75_09595: UDP-N-acetylmuramoyl-tripeptide--D-alanyl-D-alanine ligase [K01929; EC 6.3.2.10]
- UA75_09600: Phospho-N-acetylmuramoyl-pentapeptide-transferase [K01000; EC 2.7.8.13]
- UA75_09615: UDP-N-acetylglucosamine-N-acetylmuramyl-(pentapeptide) pyrophosphoryl-undecaprenol N-acetylglucosamine transferase [K02563; EC 2.4.1.227]
- UA75_19695: D-alanyl-D-alanine carboxypeptidase [K07260; EC 3.4.17.14]
